L-lysine degradation via saccharopine pathway in Filobasidium floriforme

Class: Amino-acid degradation. Proteins placed by automatic annotation (unreviewed entries).

Other members. Genes: FFLO_05248 (A0A8K0NP56)
